Organism: Mucuna pruriens. Proteins placed by automatic annotation (unreviewed entries).

Member: glutathione gamma-glutamate hydrolase (EC 3.4.19.13); gamma-glutamyltransferase (EC 2.3.2.2). Genes: GGT3 (CR513_58209, A0A371EBE6)
  glutathione + H2O = L-cysteinylglycine + L-glutamate [RHEA:28807]
  an S-substituted glutathione + H2O = an S-substituted L-cysteinylglycine + L-glutamate [RHEA:59468]
  an N-terminal (5-L-glutamyl)-[peptide] + an alpha-amino acid = 5-L-glutamyl amino acid + an N-terminal L-alpha-aminoacyl-[peptide] [RHEA:23904]
Member: glutathione gamma-glutamate hydrolase (EC 3.4.19.13); gamma-glutamyltransferase (EC 2.3.2.2). Genes: GGT1 (CR513_08931, A0A371HW42)
  an S-substituted glutathione + H2O = an S-substituted L-cysteinylglycine + L-glutamate [RHEA:59468]
  glutathione + H2O = L-cysteinylglycine + L-glutamate [RHEA:28807]
  an N-terminal (5-L-glutamyl)-[peptide] + an alpha-amino acid = 5-L-glutamyl amino acid + an N-terminal L-alpha-aminoacyl-[peptide] [RHEA:23904]

Pathway: glutathione metabolism (sulfur metabolism) in Mucuna pruriens.
